Coenzyme metabolism > molybdenum cofactor biosynthesis > modification > molybdopterin sulfurase (ABA3)
Citrus clementina, MapMan bin assignment (PLAZA 5.0)

Identifier: 7.1.4.1
Parent bin: Coenzyme metabolism > molybdenum cofactor biosynthesis > modification

Genes assigned to this bin (1):
- LOC18033242 (molybdenum cofactor sulfurase)
